A KEGG organism pathway
Organism: Brenneria nigrifluens (Prokaryotes > Bacteria > Enterobacteria > Brenneria)
Projected from a reference pathway through KEGG orthologs, so not all of it need apply to this organism.

## Reaction sequence 1
1) UDP => dUDP. dUDP + Thioredoxin disulfide + H2O <=> Thioredoxin + UDP (R02018, EC 1.17.4.1). Catalysed by ribonucleoside-diphosphate reductase alpha chain: nrdE (EH206_05425), EH206_16190; ribonucleoside-diphosphate reductase beta chain: nrdF (EH206_05420), EH206_16195.
2) dUDP <=> dUTP. ATP + dUDP <=> ADP + dUTP (R02331, EC 2.7.4.6). Catalysed by nucleoside-diphosphate kinase: EH206_05960.
3) dUTP => dUMP. dUTP + H2O <=> dUMP + Diphosphate (R02100, EC 3.6.1.23). Catalysed by dUTP diphosphatase: EH206_00800.
4) dUMP => dTMP. dUMP + 5,10-Methylenetetrahydrofolate <=> Dihydrofolate + dTMP (R02101, EC 2.1.1.45). Catalysed by thymidylate synthase: EH206_17720. Alternatively: 5,10-Methylenetetrahydrofolate + dUMP + NADPH + H+ <=> Tetrahydrofolate + dTMP + NADP+ (R06613, EC 2.1.1.148). Catalysed by thymidylate synthase (FAD): thyX (EH206_00675).
5) dTMP => dTDP. ATP + dTMP <=> ADP + dTDP (R02094, EC 2.7.4.9). Catalysed by dTMP kinase: EH206_08405.
6) dTDP <=> dTTP. ATP + dTDP <=> ADP + dTTP (R02093, EC 2.7.4.6). Catalysed by nucleoside-diphosphate kinase: EH206_05960.

## Reaction sequence 2
1) Uracil <=> 5,6-Dihydrouracil. 5,6-Dihydrouracil + NAD+ <=> Uracil + NADH + H+ (R00977, EC 1.3.1.1). Catalysed by dihydropyrimidine dehydrogenase (NAD+) subunit PreT: EH206_00390; dihydropyrimidine dehydrogenase (NAD+) subunit PreA: preA (EH206_00395).
2) 5,6-Dihydrouracil <=> 3-Ureidopropionate. 5,6-Dihydrouracil + H2O <=> 3-Ureidopropionate (R02269, EC 3.5.2.2). Catalysed by dihydropyrimidinase: hydA (EH206_22935), hydA (EH206_00400).
3) 3-Ureidopropionate => beta-Alanine. 3-Ureidopropionate + H2O <=> beta-Alanine + CO2 + Ammonia (R00905, EC 3.5.1.6). Catalysed by beta-ureidopropionase / N-carbamoyl-L-amino-acid hydrolase: EH206_16905, EH206_00405, EH206_22070, EH206_22900, EH206_11950.
4) New starting compound: Thymine <=> (R)-5,6-Dihydrothymine. (R)-5,6-Dihydrothymine + NAD+ <=> Thymine + NADH + H+ (R11026, EC 1.3.1.1). Catalysed by dihydropyrimidine dehydrogenase (NAD+) subunit PreT: EH206_00390; dihydropyrimidine dehydrogenase (NAD+) subunit PreA: preA.
5) (R)-5,6-Dihydrothymine <=> (R)-3-Ureidoisobutyrate. (R)-5,6-Dihydrothymine + H2O <=> (R)-3-Ureidoisobutyrate (R03055, EC 3.5.2.2). Catalysed by dihydropyrimidinase: hydA.
6) (R)-3-Ureidoisobutyrate => (R)-3-Amino-2-methylpropanoate. (R)-3-Ureidoisobutyrate + H2O <=> (R)-3-Amino-2-methylpropanoate + CO2 + Ammonia (R04666, EC 3.5.1.6). Catalysed by beta-ureidopropionase / N-carbamoyl-L-amino-acid hydrolase: EH206_16905, EH206_00405, EH206_22070, EH206_22900, EH206_11950.

## Reaction sequence 3
1) L-Glutamine => Carbamoyl phosphate. 2 ATP + L-Glutamine + HCO3- + H2O <=> 2 ADP + Orthophosphate + L-Glutamate + Carbamoyl phosphate (R00575, EC 6.3.5.5). Catalysed by carbamoyl-phosphate synthase large subunit: EH206_03275; carbamoyl-phosphate synthase small subunit: EH206_03270.
2) Carbamoyl phosphate => N-Carbamoyl-L-aspartate. Carbamoyl phosphate + L-Aspartate <=> Orthophosphate + N-Carbamoyl-L-aspartate (R01397, EC 2.1.3.2). Catalysed by aspartate carbamoyltransferase catalytic subunit: pyrB (EH206_20140); aspartate carbamoyltransferase regulatory subunit: EH206_20145.
3) N-Carbamoyl-L-aspartate <=> (S)-Dihydroorotate. (S)-Dihydroorotate + H2O <=> N-Carbamoyl-L-aspartate (R01993, EC 3.5.2.3). Catalysed by dihydroorotase: EH206_08325.
4) (S)-Dihydroorotate <=> Orotate. (S)-Dihydroorotate + Quinone <=> Orotate + Hydroquinone (R01868, EC 1.3.5.2). Catalysed by dihydroorotate dehydrogenase: EH206_12750.
5) Orotate + 5-Phospho-alpha-D-ribose 1-diphosphate <=> Orotidine 5'-phosphate. Orotidine 5'-phosphate + Diphosphate <=> Orotate + 5-Phospho-alpha-D-ribose 1-diphosphate (R01870, EC 2.4.2.10). Catalysed by orotate phosphoribosyltransferase: EH206_00790.
6) Orotidine 5'-phosphate => UMP. Orotidine 5'-phosphate <=> UMP + CO2 (R00965, EC 4.1.1.23). Catalysed by orotidine-5'-phosphate decarboxylase: EH206_08990.

## Reaction sequence 4
1) UMP <=> UDP. ATP + UMP <=> ADP + UDP (R00158, EC 2.7.4.22). Catalysed by uridylate kinase: EH206_17500.
2) UDP <=> UTP. ATP + UDP <=> ADP + UTP (R00156, EC 2.7.4.6). Catalysed by nucleoside-diphosphate kinase: EH206_05960.
3) UTP => CTP. ATP + UTP + Ammonia <=> ADP + Orthophosphate + CTP (R00571, EC 6.3.4.2). Catalysed by CTP synthase: pyrG (EH206_04360). Alternatively: ATP + UTP + L-Glutamine + H2O <=> ADP + Orthophosphate + CTP + L-Glutamate (R00573, EC 6.3.4.2). Catalysed by CTP synthase: pyrG.
4) CTP <=> CDP. ATP + CDP <=> ADP + CTP (R00570, EC 2.7.4.6). Catalysed by nucleoside-diphosphate kinase: EH206_05960.

## Reaction sequence 5
1) ADP => dADP. dADP + Thioredoxin disulfide + H2O <=> Thioredoxin + ADP (R02017, EC 1.17.4.1). Catalysed by ribonucleoside-diphosphate reductase alpha chain: nrdE, EH206_16190; ribonucleoside-diphosphate reductase beta chain: nrdF, EH206_16195.
2) dADP => dATP. ATP + dADP <=> ADP + dATP (R01137, EC 2.7.4.6). Catalysed by nucleoside-diphosphate kinase: EH206_05960.
3) New starting compound: GDP => dGDP. dGDP + Thioredoxin disulfide + H2O <=> GDP + Thioredoxin (R02019, EC 1.17.4.1). Catalysed by ribonucleoside-diphosphate reductase alpha chain: nrdE, EH206_16190; ribonucleoside-diphosphate reductase beta chain: nrdF, EH206_16195.
4) dGDP => dGTP. ATP + dGDP <=> ADP + dGTP (R01857, EC 2.7.4.6). Catalysed by nucleoside-diphosphate kinase: EH206_05960.
5) New starting compound: CDP => dCDP. dCDP + Thioredoxin disulfide + H2O <=> Thioredoxin + CDP (R02024, EC 1.17.4.1). Catalysed by ribonucleoside-diphosphate reductase alpha chain: nrdE, EH206_16190; ribonucleoside-diphosphate reductase beta chain: nrdF, EH206_16195.
6) dCDP <=> dCTP. ATP + dCDP <=> ADP + dCTP (R02326, EC 2.7.4.6). Catalysed by nucleoside-diphosphate kinase: EH206_05960.
7) New starting compound: UDP => dUDP. Reaction R02018 (nrdE, EH206_16190, nrdF, EH206_16195), as in step 1 of reaction sequence 1.
8) dUDP <=> dUTP. Reaction R02331 (EH206_05960), as in step 2 of reaction sequence 1.

## Further reactions
3-Oxopropanoate => 3-Hydroxypropanoate. 3-Hydroxypropanoate + NADP+ <=> 3-Oxopropanoate + NADPH + H+ (R09289, EC 1.1.1.-). Catalysed by 3-hydroxy acid dehydrogenase / malonic semialdehyde reductase: ydfG (EH206_10665).
Uracil => UMP. UMP + Diphosphate <=> Uracil + 5-Phospho-alpha-D-ribose 1-diphosphate (R00966, EC 2.4.2.9). Catalysed by uracil phosphoribosyltransferase: EH206_16055.
UMP => Uridine. UMP + H2O <=> Uridine + Orthophosphate (R00963, EC 3.1.3.5). Catalysed by 5'-nucleotidase / UDP-sugar diphosphatase: EH206_16610.
Uridine => UMP. ATP + Uridine <=> ADP + UMP (R00964, EC 2.7.1.48). Catalysed by uridine kinase: EH206_15310.
UMP => Uracil. UMP + H2O <=> Uracil + D-Ribose 5-phosphate (R12955, EC 3.2.2.10). Catalysed by pyrimidine/purine-5'-nucleotide nucleosidase: EH206_17560.
Uridine => UMP. UTP + Uridine <=> UDP + UMP (R00967). Catalysed by uridine kinase: EH206_15310.
Uridine => UMP. GTP + Uridine <=> GDP + UMP (R00968, EC 2.7.1.48). Catalysed by uridine kinase: EH206_15310.
Uridine => UMP. ITP + Uridine <=> IDP + UMP (R00970). Catalysed by uridine kinase: EH206_15310.
Uridine <=> Uracil. Uridine + Orthophosphate <=> Uracil + alpha-D-Ribose 1-phosphate (R01876, EC 2.4.2.2, 2.4.2.3). Catalysed by uridine phosphorylase: EH206_01020; purine/pyrimidine-nucleoside phosphorylase: EH206_17095.
Uridine => UMP. dGTP + Uridine <=> dGDP + UMP (R01880). Catalysed by uridine kinase: EH206_15310.
Uridine => UMP. dTTP + Uridine <=> dTDP + UMP (R02097). Catalysed by uridine kinase: EH206_15310.
Uridine => UMP. dCTP + Uridine <=> dCDP + UMP (R02327). Catalysed by uridine kinase: EH206_15310.
Uridine => UMP. dUTP + Uridine <=> dUDP + UMP (R02332). Catalysed by uridine kinase: EH206_15310.
dUMP => dUDP. ATP + dUMP <=> ADP + dUDP (R02098, EC 2.7.4.9). Catalysed by dTMP kinase: EH206_08405.
dUMP => Deoxyuridine. dUMP + H2O <=> Deoxyuridine + Orthophosphate (R02102, EC 3.1.3.5, 3.1.3.89). Catalysed by 5'-nucleotidase: EH206_09700; 5'-deoxynucleotidase: EH206_06975; 5'-nucleotidase / UDP-sugar diphosphatase: EH206_16610.
Deoxyuridine => dUMP. ATP + Deoxyuridine <=> ADP + dUMP (R02099, EC 2.7.1.21). Catalysed by thymidine kinase: EH206_11255.
Deoxyuridine <=> Uracil. Deoxyuridine + Orthophosphate <=> Uracil + 2-Deoxy-D-ribose 1-phosphate (R02484, EC 2.4.2.3, 2.4.2.4). Catalysed by uridine phosphorylase: EH206_01020; thymidine phosphorylase: deoA (EH206_18645).
dTMP => Thymidine. dTMP + H2O <=> Thymidine + Orthophosphate (R01569, EC 3.1.3.5, 3.1.3.89). Catalysed by 5'-nucleotidase: EH206_09700; 5'-deoxynucleotidase: EH206_06975; 5'-nucleotidase / UDP-sugar diphosphatase: EH206_16610.
Thymidine => dTMP. ATP + Thymidine <=> ADP + dTMP (R01567, EC 2.7.1.21). Catalysed by thymidine kinase: EH206_11255.
dTMP => Thymine. dTMP + H2O <=> Thymine + 2-Deoxy-D-ribose 1-phosphate (R12956, EC 3.2.2.10). Catalysed by pyrimidine/purine-5'-nucleotide nucleosidase: EH206_17560.
Thymidine <=> Thymine + 2-Deoxy-D-ribose 1-phosphate. Thymidine + Orthophosphate <=> Thymine + 2-Deoxy-D-ribose 1-phosphate (R01570, EC 2.4.2.2, 2.4.2.4). Catalysed by thymidine phosphorylase: deoA; purine/pyrimidine-nucleoside phosphorylase: EH206_17095.
dTTP => dTMP. dTTP + H2O <=> dTMP + Diphosphate (R11323, EC 3.6.1.9, 3.6.1.-). Catalysed by nucleoside triphosphate diphosphatase: EH206_04355; nucleoside triphosphate pyrophosphatase: EH206_20935.
UTP => UMP. UTP + H2O <=> UMP + Diphosphate (R00662, EC 3.6.1.9, 3.6.1.-). Catalysed by nucleoside triphosphate diphosphatase: EH206_04355; nucleoside triphosphate pyrophosphatase: EH206_20935.
UTP => dUTP. UTP + Formate <=> dUTP + CO2 + H2O (R11635, EC 1.1.98.6). Catalysed by ribonucleoside-triphosphate reductase (formate): EH206_20195.
CTP => CMP. CTP + H2O <=> CMP + Diphosphate (R00515, EC 3.6.1.9, 3.6.1.-). Catalysed by nucleoside triphosphate diphosphatase: EH206_04355; nucleoside triphosphate pyrophosphatase: EH206_20935.
CMP => Cytosine. CMP + H2O <=> Cytosine + D-Ribose 5-phosphate (R00510, EC 3.2.2.10). Catalysed by pyrimidine/purine-5'-nucleotide nucleosidase: EH206_17560.
Cytosine => Uracil. Cytosine + H2O <=> Uracil + Ammonia (R00974, EC 3.5.4.1). Catalysed by cytosine/creatinine deaminase: EH206_04030.
Cytosine <=> Cytidine. Cytidine + Orthophosphate <=> Cytosine + alpha-D-Ribose 1-phosphate (R02296, EC 2.4.2.2). Catalysed by purine/pyrimidine-nucleoside phosphorylase: EH206_17095.
Cytidine => CMP. ATP + Cytidine <=> ADP + CMP (R00513, EC 2.7.1.48). Catalysed by uridine kinase: EH206_15310.
CMP => Cytidine. CMP + H2O <=> Cytidine + Orthophosphate (R00511, EC 3.1.3.5). Catalysed by 5'-nucleotidase / UDP-sugar diphosphatase: EH206_16610.
Cytidine => CMP. UTP + Cytidine <=> UDP + CMP (R00516). Catalysed by uridine kinase: EH206_15310.
CMP <=> CDP. ATP + CMP <=> ADP + CDP (R00512, EC 2.7.4.25). Catalysed by CMP/dCMP kinase: EH206_12960.
dCMP => Deoxycytidine. dCMP + H2O <=> Deoxycytidine + Orthophosphate (R01664, EC 3.1.3.5, 3.1.3.89). Catalysed by 5'-nucleotidase: EH206_09700; 5'-deoxynucleotidase: EH206_06975; 5'-nucleotidase / UDP-sugar diphosphatase: EH206_16610.
dCMP <=> dCDP. ATP + dCMP <=> ADP + dCDP (R01665, EC 2.7.4.25). Catalysed by CMP/dCMP kinase: EH206_12960.
2'-Deoxy-5-hydroxymethylcytidine-5'-diphosphate => 2'-Deoxy-5-hydroxymethylcytidine-5'-triphosphate. 2'-Deoxy-5-hydroxymethylcytidine-5'-diphosphate + ATP <=> 2'-Deoxy-5-hydroxymethylcytidine-5'-triphosphate + ADP (R00139, EC 2.7.4.6). Catalysed by nucleoside-diphosphate kinase: EH206_05960.
Deoxycytidine => Deoxyuridine. Deoxycytidine + H2O <=> Deoxyuridine + Ammonia (R02485, EC 3.5.4.5). Catalysed by cytidine deaminase: EH206_07675.
dCTP => dUTP. dCTP + H2O <=> dUTP + Ammonia (R02325, EC 3.5.4.13). Catalysed by dCTP deaminase: EH206_15305.
Cytidine => CMP. GTP + Cytidine <=> GDP + CMP (R00517, EC 2.7.1.48). Catalysed by uridine kinase: EH206_15310.
Cytidine => CMP. dATP + Cytidine <=> dADP + CMP (R01548). Catalysed by uridine kinase: EH206_15310.
Cytidine => Uridine. Cytidine + H2O <=> Uridine + Ammonia (R01878, EC 3.5.4.5). Catalysed by cytidine deaminase: EH206_07675.
Cytidine => CMP. dGTP + Cytidine <=> dGDP + CMP (R02091). Catalysed by uridine kinase: EH206_15310.
Cytidine => CMP. dCTP + Cytidine <=> dCDP + CMP (R02371). Catalysed by uridine kinase: EH206_15310.
Cytidine => CMP. dUTP + Cytidine <=> dUDP + CMP (R02372). Catalysed by uridine kinase: EH206_15310.
CTP => dCTP. CTP + Formate <=> dCTP + CO2 + H2O (R11636, EC 1.1.98.6). Catalysed by ribonucleoside-triphosphate reductase (formate): EH206_20195.
5-Methylcytosine => Thymine. 5-Methylcytosine + H2O <=> Thymine + Ammonia (R01411, EC 3.5.4.1). Catalysed by cytosine/creatinine deaminase: EH206_04030.

Name of this pathway: Pyrimidine metabolism - Brenneria nigrifluens
KEGG pathway bng00240
Class: Metabolism > Nucleotide metabolism

## Modules complete in this genome
Pyrimidine degradation, uracil => beta-alanine, thymine => 3-aminoisobutanoate (M00046)
De novo pyrimidine biosynthesis, glutamine (+ PRPP) => UMP (M00051)
Pyrimidine ribonucleotide biosynthesis, UMP => UDP/UTP,CDP/CTP (M00052)
Deoxyribonucleotide biosynthesis, ADP/GDP/CDP/UDP => dATP/dGTP/dCTP/dUTP (M00053)
Pyrimidine deoxyribonucleotide biosynthesis, UDP => dTTP (M00938)
